MapMan bin: Vesicle trafficking > retrograde trafficking > Coat protein I (COPI) coatomer machinery > coat protein recruiting > ARF-GTPase activities > class-I ARF-GTPase (ARFA1)
Species: Manihot esculenta
Database: MapMan bin assignment (MapMan store resource 540)
Identifier: 22.2.1.2.1.1
Parent bin: Vesicle trafficking > retrograde trafficking > Coat protein I (COPI) coatomer machinery > coat protein recruiting > ARF-GTPase activities

Genes assigned to this bin (7):
LOC110630180, LOC110622908, LOC110614375, LOC110618366, LOC110629353, LOC110628738, LOC110602727
